Glycolysis in Streptomyces liliifuscus

Class: Carbohydrate degradation. Proteins placed by automatic annotation (unreviewed entries).

Sub-pathway: D-glyceraldehyde 3-phosphate and glycerone phosphate from D-glucose
Step 2 of 4: glucose-6-phosphate isomerase (EC 5.3.1.9). Genes: pgi (JEQ17_09405, A0A7T7KV42), pgi (JEQ17_35065, A0A7T7L0G5)
  alpha-D-glucose 6-phosphate = beta-D-fructose 6-phosphate [RHEA:11816]
Step 3 of 4: diphosphate--fructose-6-phosphate 1-phosphotransferase (EC 2.7.1.90). Genes: pfp (JEQ17_33865, A0A7T7REQ1)
  beta-D-fructose 6-phosphate + diphosphate = beta-D-fructose 1,6-bisphosphate + phosphate + H(+) [RHEA:13613]
Step 3 of 4: 6-phosphofructokinase (EC 2.7.1.11). Genes: pfkA (JEQ17_15420, A0A7T7KWV9), pfkA (JEQ17_39870, A0A7T7L1Y8)
  beta-D-fructose 6-phosphate + ATP = beta-D-fructose 1,6-bisphosphate + ADP + H(+) [RHEA:16109]
Step 4 of 4: fructose-bisphosphate aldolase (EC 4.1.2.13). Genes: fbaA (JEQ17_25145, A0A7T7KYC5)
  beta-D-fructose 1,6-bisphosphate = D-glyceraldehyde 3-phosphate + dihydroxyacetone phosphate [RHEA:14729]

Sub-pathway: D-glyceraldehyde 3-phosphate from glycerone phosphate
Step 1 of 1: triose-phosphate isomerase (EC 5.3.1.1). Genes: tpiA (JEQ17_35050, A0A7T7L0D1)
  D-glyceraldehyde 3-phosphate = dihydroxyacetone phosphate [RHEA:18585]

Sub-pathway: pyruvate from D-glyceraldehyde 3-phosphate
Step 2 of 5: phosphoglycerate kinase (EC 2.7.2.3). Genes: pgk (JEQ17_35045, A0A7T7L0C5)
  (2R)-3-phosphoglycerate + ATP = (2R)-3-phospho-glyceroyl phosphate + ADP [RHEA:14801]
Step 3 of 5: phosphoglycerate mutase (2,3-diphosphoglycerate-dependent) (EC 5.4.2.11); phosphoglycerate mutase (2,3-diphosphoglycerate-independent) (EC 5.4.2.12). Genes: gpmA (JEQ17_21400, A0A7T7I6C9)
  (2R)-2-phosphoglycerate = (2R)-3-phosphoglycerate [RHEA:15901]
Step 4 of 5: phosphopyruvate hydratase (EC 4.2.1.11). Genes: eno (JEQ17_19285, A0A7T7I5P5)
  (2R)-2-phosphoglycerate = phosphoenolpyruvate + H2O [RHEA:10164]
Step 5 of 5: pyruvate kinase (EC 2.7.1.40). Genes: pyk (JEQ17_15435, A0A7T7I4E9), pyk (JEQ17_34505, A0A7T7RET4)
  pyruvate + ATP = phosphoenolpyruvate + ADP + H(+) [RHEA:18157]
